# Arachidonic acid metabolism - Syngnathoides biaculeatus (alligator pipefish)
KEGG pathway sbia00590
Organism: Syngnathoides biaculeatus (alligator pipefish) (Eukaryotes > Animals > Fishes > other Teleostei)
The steps and any description are KEGG's general ones. This genome's genes are matched to them by orthology.
Class: Metabolism > Lipid metabolism

Reactions
- Phosphatidylcholine <=> Arachidonate. Phosphatidylcholine + H2O <=> 1-Acyl-sn-glycero-3-phosphocholine + Arachidonate (R01317, EC 3.1.1.4). Catalysed by secretory phospholipase A2: 133491212, pla2g1b (133499577), pla2g12a (133506418), 133506459, pla2g12b (133509764), pla2g10 (133514459); phospholipase B1, membrane-associated: 133496578, si:dkey-177p2.18 (133496620), 133512919; cytosolic phospholipase A2: pla2g4ab (133503383), 133510263, 133510264; calcium-independent phospholipase A2: pla2g6 (133505781); HRAS-like suppressor 3: plaat1l (133507276), rarres3 (133509153).
- Arachidonate => Prostaglandin G2. Arachidonate + 2 Oxygen <=> Prostaglandin G2 (R01590, EC 1.14.99.1). Catalysed by prostaglandin-endoperoxide synthase 1: pdcl (133491148), ptgs1 (133499686); prostaglandin-endoperoxide synthase 2: ptgs2b (133503955).
- Prostaglandin G2 => Prostaglandin H2. Prostaglandin H2 + Acceptor + H2O <=> Prostaglandin G2 + Reduced acceptor (R00073, EC 1.14.99.1). Catalysed by prostaglandin-endoperoxide synthase 1: pdcl, ptgs1; prostaglandin-endoperoxide synthase 2: ptgs2b.
- Prostaglandin F2alpha => 15-Keto-prostaglandin F2alpha. Prostaglandin F2alpha + NAD+ <=> 15-Keto-prostaglandin F2alpha + NADH + H+ (R02683, EC 1.1.1.141). Catalysed by 15-hydroxyprostaglandin dehydrogenase (NAD): zgc:56585 (133492265), hpgd (133506150).
- Prostaglandin H2 <=> Prostaglandin E2 (R02265, EC 5.3.99.3). Catalysed by microsomal prostaglandin-E synthase 2: ptgesl (133499931); microsomal prostaglandin-E synthase 1: ptges (133490489); cytosolic prostaglandin-E synthase: ptges3b (133513055).
- Prostaglandin E2 => (5Z,13E)-11alpha-Hydroxy-9,15-dioxoprost-5,13-dienoate. Prostaglandin E2 + NAD+ <=> (5Z,13E)-11alpha-Hydroxy-9,15-dioxoprost-5,13-dienoate + NADH + H+ (R02580, EC 1.1.1.141). Catalysed by 15-hydroxyprostaglandin dehydrogenase (NAD): zgc:56585, hpgd.
- (5Z,13E)-11alpha-Hydroxy-9,15-dioxoprost-5,13-dienoate => (5Z)-11alpha-Hydroxy-9,15-dioxoprostanoate. (5Z)-11alpha-Hydroxy-9,15-dioxoprostanoate + NAD+ <=> (5Z,13E)-11alpha-Hydroxy-9,15-dioxoprost-5,13-dienoate + NADH + H+ (R04556, EC 1.3.1.48). Catalysed by prostaglandin reductase 3: 133500363; prostaglandin reductase 1: 133494635; prostaglandin reductase 2: ptgr2 (133513239).
- (5Z,13E)-11alpha-Hydroxy-9,15-dioxoprost-5,13-dienoate => (5Z)-11alpha-Hydroxy-9,15-dioxoprostanoate. (5Z)-11alpha-Hydroxy-9,15-dioxoprostanoate + NADP+ <=> (5Z,13E)-11alpha-Hydroxy-9,15-dioxoprost-5,13-dienoate + NADPH + H+ (R04557, EC 1.3.1.48). Catalysed by prostaglandin reductase 3: 133500363; prostaglandin reductase 1: 133494635; prostaglandin reductase 2: ptgr2.
- Prostaglandin E2 => Prostaglandin F2alpha. Prostaglandin F2alpha + NADP+ <=> Prostaglandin E2 + NADPH + H+ (R02581, EC 1.1.1.184, 1.1.1.189). Catalysed by carbonyl reductase 1: cbr1 (133510056).
- Prostaglandin H2 <=> Prostaglandin D2 (R02266, EC 5.3.99.2). Catalysed by prostaglandin-H2 D-isomerase: 133492708.
- Prostaglandin H2 <=> Prostaglandin I2 (R02267, EC 5.3.99.4). Catalysed by prostacyclin synthase: 133507610, ptgis (133507860).
- Prostaglandin H2 <=> Thromboxane A2 (R02268, EC 5.3.99.5). Catalysed by thromboxane-A synthase: tbxas1 (133501863).
- Prostaglandin H2 => Prostaglandin F2alpha. Thioredoxin + Prostaglandin H2 <=> Thioredoxin disulfide + Prostaglandin F2alpha (R09506, EC 1.11.1.20). Catalysed by prostamide/prostaglandin F2alpha synthase: prxl2b (133507537).
- Arachidonate => 15(S)-HPETE. Arachidonate + Oxygen <=> 15(S)-HPETE (R01593, EC 1.13.11.33). Catalysed by arachidonate 15-lipoxygenase (second type) / 8-lipoxygenase (S-type): 133505975, 133505976.
- 15(S)-HPETE => (15S)-15-Hydroxy-5,8,11-cis-13-trans-eicosatetraenoate. 2 Glutathione + 15(S)-HPETE <=> Glutathione disulfide + (15S)-15-Hydroxy-5,8,11-cis-13-trans-eicosatetraenoate + H2O (R07035, EC 1.11.1.12). Catalysed by phospholipid-hydroperoxide glutathione peroxidase: gpx4a (133503717), 133511306.
- Arachidonate => 5(S)-HPETE. Arachidonate + Oxygen <=> 5(S)-HPETE (R01595, EC 1.13.11.34). Catalysed by arachidonate 5-lipoxygenase: alox5a (133509411), 133510141.
- 5(S)-HPETE => Leukotriene A4. 5(S)-HPETE <=> Leukotriene A4 + H2O (R03058, EC 1.13.11.34). Catalysed by arachidonate 5-lipoxygenase: alox5a, 133510141.
- Leukotriene A4 => Leukotriene B4. Leukotriene A4 + H2O <=> Leukotriene B4 (R03057, EC 3.3.2.6). Catalysed by leukotriene-A4 hydrolase: lta4h (133493224).
- Leukotriene B4 => 12-Keto-leukotriene B4. Leukotriene B4 + NAD+ <=> 12-Keto-leukotriene B4 + H+ + NADH (R03863, EC 1.3.1.48). Catalysed by prostaglandin reductase 3: 133500363; prostaglandin reductase 1: 133494635; prostaglandin reductase 2: ptgr2.
- Leukotriene B4 => 12-Keto-leukotriene B4. Leukotriene B4 + NADP+ <=> 12-Keto-leukotriene B4 + H+ + NADPH (R03864, EC 1.3.1.48). Catalysed by prostaglandin reductase 3: 133500363; prostaglandin reductase 1: 133494635; prostaglandin reductase 2: ptgr2.
- Leukotriene C4 => Leukotriene D4. Leukotriene C4 + H2O <=> Leukotriene D4 + L-Glutamate (R09875, EC 3.4.19.14). Catalysed by gamma-glutamyltranspeptidase / glutathione hydrolase / leukotriene-C4 hydrolase: ggt5b (133490800), ggt5a (133498946), ggt1a (133499745), 133515247.
- 5(S)-HPETE => 5(S)-HETE. 2 Glutathione + 5(S)-HPETE <=> Glutathione disulfide + 5(S)-HETE + H2O (R07034, EC 1.11.1.12). Catalysed by phospholipid-hydroperoxide glutathione peroxidase: gpx4a, 133511306.
- 12(S)-HPETE <=> Hepoxilin A3 (R07039, EC 5.4.4.7). Catalysed by hydroperoxy icosatetraenoate dehydratase/isomerase: 133496367, 133496972.
- 12(S)-HPETE <=> Hepoxilin B3 (R07040, EC 5.4.4.7). Catalysed by hydroperoxy icosatetraenoate dehydratase/isomerase: 133496367, 133496972.
- 12(S)-HPETE => 12(S)-HETE. 2 Glutathione + 12(S)-HPETE <=> Glutathione disulfide + 12(S)-HETE + H2O (R13043, EC 1.11.1.12). Catalysed by phospholipid-hydroperoxide glutathione peroxidase: gpx4a, 133511306.
- 12(S)-HPETE => 12-OxoETE. 12(S)-HPETE <=> 12-OxoETE + H2O (R13045, EC 4.2.1.152). Catalysed by hydroperoxy icosatetraenoate dehydratase/isomerase: 133496367, 133496972.
- 12(R)-HPETE => 12-OxoETE. 12(R)-HPETE <=> 12-OxoETE + H2O (R13044, EC 4.2.1.152). Catalysed by hydroperoxy icosatetraenoate dehydratase/isomerase: 133496367, 133496972.
- Arachidonate => 20-HETE. Arachidonate + [Reduced NADPH---hemoprotein reductase] + Oxygen <=> 20-HETE + [Oxidized NADPH---hemoprotein reductase] + H2O (R07041, EC 1.14.14.80). Catalysed by long-chain fatty acid omega-monooxygenase: cyp2u1 (133505756).
- Arachidonate => 19(S)-HETE. Arachidonate + [Reduced NADPH---hemoprotein reductase] + Oxygen <=> 19(S)-HETE + [Oxidized NADPH---hemoprotein reductase] + H2O (R07046, EC 1.14.14.80). Catalysed by long-chain fatty acid omega-monooxygenase: cyp2u1.
- Arachidonate => 8(S)-HPETE. Arachidonate + Oxygen <=> 8(S)-HPETE (R07053, EC 1.13.11.-). Catalysed by arachidonate 15-lipoxygenase (second type) / 8-lipoxygenase (S-type): 133505975, 133505976.
